Teichoic acid biosynthesis - Sulfurimonas lithotrophica
KEGG pathway sulg00552
Organism: Sulfurimonas lithotrophica (Prokaryotes > Bacteria > Campylobacterota > Sulfurimonas)
The steps and any description are KEGG's general ones. This genome's genes are matched to them by orthology.
Class: Metabolism > Glycan biosynthesis and metabolism

Reactions:
- di-trans,poly-cis-Undecaprenyl diphosphate => di-trans,poly-cis-Undecaprenyl phosphate. di-trans,poly-cis-Undecaprenyl diphosphate + H2O <=> di-trans,poly-cis-Undecaprenyl phosphate + Orthophosphate (R05627, EC 3.6.1.27). Catalysed by undecaprenyl-diphosphatase: FJR48_11365.
